Organism: Flavobacterium faecale. Proteins placed by automatic annotation (unreviewed entries).

Sub-pathway: L-glutamate from L-proline
Step 2 of 2: L-glutamate gamma-semialdehyde dehydrogenase (EC 1.2.1.88). Genes: FFWV33_01315 (A0A2S1L935)
  L-glutamate 5-semialdehyde + NAD(+) + H2O = L-glutamate + NADH + 2 H(+) [RHEA:30235]

Pathway: L-proline degradation into L-glutamate (amino-acid degradation) in Flavobacterium faecale.
